Integrated stress response (ISR) signaling pathway - Alicyclobacillus cycloheptanicus
KEGG pathway acyc04156
Organism: Alicyclobacillus cycloheptanicus (Prokaryotes > Bacteria > Bacilli > Alicyclobacillus)
Genes are placed on KEGG's reference pathway by orthology. The organism may not use every step.
Class: Cellular Processes > Cell growth and death

## Genes
- JI721_01650: tRNA-Met [K14230]
- JI721_01830: tRNA-Met [K14230]
- JI721_03975: tRNA-Ile [K14230]
- JI721_06670: tRNA-Met [K14230]
- JI721_13515: tRNA-Met [K14230]
- dnaK (JI721_13780): molecular chaperone DnaK [K04043]
- groL (JI721_04155): chaperonin GroEL [K04077; EC 5.6.1.7]
